1,2-propanediol degradation in Heliorestis convoluta

Class: Polyol metabolism. Proteins placed by automatic annotation (unreviewed entries).

Member: phosphate propanoyltransferase (EC 2.3.1.222). Genes: FTV88_3277 (A0A5Q2N5X4)
  propanoyl-CoA + phosphate = propanoyl phosphate + CoA [RHEA:28046]
